RNA biosynthesis > transcriptional regulation > transcription factor (MADS/AGL)
Zea mays, MapMan bin assignment (MapMan store resource 537)

Identifier: 15.5.14
Parent bin: RNA biosynthesis > transcriptional regulation

Genes assigned to this bin (78):
Zm00001d017932, LOC100415939, LOC542257, LOC103628959, Zm00001d048894, LOC100216936, LOC542326, LOC100383076, Zm00001d019214, LOC542043, LOC100194048, LOC103639757, LOC542035, LOC541985, LOC103649797, LOC103646272, LOC100286012, LOC542041, LOC100415938, LOC100272251, Zm00001d020114, LOC541765, Zm00001d033701, LOC541799, LOC542019,
Zm00001d046323, LOC542033, LOC542506, LOC100282117, LOC115072894, LOC100282219, LOC542045, LOC542038, LOC542034, LOC115072892, LOC100381450, LOC542244, LOC100282492, LOC100284657, LOC100278959, LOC103639271, LOC542020, Zm00001d019213, LOC103635357, LOC103645166, LOC103627930, LOC100279630, LOC542013, LOC100037764, LOC103628054,
LOC542709, Zm00001d024777, LOC103655506, LOC542042, LOC103652720, LOC103632725, LOC542256, LOC103631929, LOC541764, LOC103635643, LOC103646360, LOC542044, Zm00001d038015, LOC542325, Zm00001d041587, LOC103629878, LOC542039, LOC100382583, LOC542032, LOC103643284, Zm00001d024389, Zm00001d046054, LOC100285996, LOC100279931, LOC542037,
LOC103628691, LOC115072893, Zm00001d016650
